Streptomycin biosynthesis in unclassified Clostridiales 5 (metagenomic species pangenome msp_0566)
Subsystem of Gut microbiome atlas model msp_0566, a genome-scale metabolic model of unclassified Clostridiales 5 (metagenomic species pangenome msp_0566). It holds 6 reactions.
The model file names no subsystems; reactions are grouped by the subsystem or pathway that their identifiers have in BiGG, VMH, KEGG or MetaCyc, so a group may be only a fragment of its pathway.

1. ATP:D-glucose 6-phosphotransferase, EC 2.7.1.1, 2.7.1.2
   ATP + D-Glucose → ADP + D-glucose-6-phosphate  (cytosol)

2. myo-Inositol:NAD+ 2-oxidoreductase, EC 1.1.1.18
   NADH + H+ + 2-Inosose → NAD + L-Inositol  (cytosol)

3. 1D-myo-Inositol 3-phosphate phosphahydrolase, EC 3.1.3.25
   H2O + Inositol 3-phosphate → Phosphate + H+ + L-Inositol  (cytosol)

4. dTTP:alpha-D-glucose-1-phosphate thymidylyltransferase, EC 2.7.7.24, 2.7.7.33
   Glucose-1-phosphate + TTP ⇌ PPi + dTDPglucose  (cytosol)

5. dTDPglucose 4,6-hydro-lyase, EC 4.2.1.46
   dTDPglucose → H2O + dTDP-4-oxo-6-deoxy-D-glucose  (cytosol)

6. dTDP-6-deoxy-L-mannose:NADP+ 4-oxidoreductase, EC 1.1.1.133
   NADPH + H+ + dTDP-4-oxo-L-rhamnose → NADP + dTDP-rhamnose  (cytosol)